Purine nucleoside salvage in Mesobacillus persicus

Class: Purine metabolism. Proteins placed by automatic annotation (unreviewed entries).

Member: purine-nucleoside phosphorylase (EC 2.4.2.1). Genes: SAMN05192533_106186 (A0A1H8BW44)
  a purine 2'-deoxy-D-ribonucleoside + phosphate = a purine nucleobase + 2-deoxy-alpha-D-ribose 1-phosphate [RHEA:36431]
